UMP biosynthesis via salvage pathway in Psychrobacter nivimaris

Class: Pyrimidine metabolism. Proteins placed by automatic annotation (unreviewed entries).

Sub-pathway: UMP from uracil
Step 1 of 1: uracil phosphoribosyltransferase (EC 2.4.2.9). Genes: upp (FQV37_777, A0A6N7BXQ0)
  UMP + diphosphate = 5-phospho-alpha-D-ribose 1-diphosphate + uracil [RHEA:13017]
